Dekkera_bruxellensis (Yeast-Species-GEMs, originalModels): Citrate cycle (TCA cycle)
Organism: Brettanomyces bruxellensis
23 reactions and 29 genes.

1. citrate to cis-aconitate(3-), cytoplasmic (r_0303), EC 4.2.1.3
   citrate <-> cis-aconitate + H2O  (cytoplasm)
   Genes: ACO1 [YLR304C]

2. cis-aconitate(3-) to isocitrate (r_2305), EC 4.2.1.3
   cis-aconitate + H2O <-> isocitrate  (cytoplasm)
   Genes: ACO1 [YLR304C]

3. isocitrate dehydrogenase (NADP) (r_0659), EC 1.1.1.42
   isocitrate + NADP(+) <-> 2-oxoglutarate + CO2 + NADPH  (cytoplasm)
   Genes: IDP2 [YLR174W]

4. fumarase, cytoplasmic (r_0452), EC 4.2.1.2
   fumarate + H2O <-> (S)-malate  (cytoplasm)
   Genes: FUM1 [A0A3F2XWP0_DEKBR]

5. isocitrate dehydrogenase (NADP+), peroxisomal (r_0661), EC 1.1.1.42
   isocitrate + NADP(+) -> 2-oxoglutarate + CO2 + NADPH  (peroxisome)
   Genes: IDP3 [YNL009W]

6. itaconate-CoA ligase (ADP-forming) (r_0668), EC 6.2.1.5
   ATP + CoA + itaconate <-> ADP + itaconyl-CoA + phosphate  (mitochondrion)
   Genes: LSC2 [A0A3F2Y948_DEKBR] and LSC1 [A0A3F2Y5A0_DEKBR]

7. malate dehydrogenase, peroxisomal (r_0715), EC 1.1.1.37
   (S)-malate + NAD <-> H+ + NADH + oxaloacetate  (peroxisome)
   Genes: MDH3 [A0A3F2XXK8_DEKBR]

8. citrate synthase, peroxisomal (r_0301), EC 2.3.3.16
   acetyl-CoA + H2O + oxaloacetate -> citrate + CoA + H+  (peroxisome)
   Genes: CIT2 [YCR005C]

9. pyruvate carboxylase (r_0958), EC 6.4.1.1
   ATP + bicarbonate + pyruvate -> ADP + H+ + oxaloacetate + phosphate  (cytoplasm)
   Genes: PYC2 [Dekkera_bruxellensis@Seq_635] or PYC1 [YGL062W]

10. phosphoenolpyruvate carboxykinase (r_0884), EC 4.1.1.49
   ATP + oxaloacetate -> ADP + CO2 + phosphoenolpyruvate  (cytoplasm)
   Genes: PCK1 [A0A3F2Y9C1_DEKBR]

11. pyruvate dehydrogenase (r_0961), EC 1.2.4.1, 1.8.1.4, 2.3.1.12
   CoA + NAD + pyruvate -> acetyl-CoA + CO2 + NADH  (mitochondrion)
   Genes: PDB1 [A0A3F2Y5M0_DEKBR] and PDA1 [A0A3F2YAC7_DEKBR] and LPD1 [A0A3F2Y993_DEKBR] and PDX1 [A0A3F2XY33_DEKBR] and LAT1 [A0A3F2Y1T9_DEKBR]

12. citrate synthase (r_0300), EC 2.3.3.1
   acetyl-CoA + H2O + oxaloacetate -> citrate + CoA + H+  (mitochondrion)
   Genes: CIT1 [A0A3F2Y8C1_DEKBR]

13. citrate to cis-aconitate(3-) (r_0302), EC 4.2.1.3
   citrate <-> cis-aconitate + H2O  (mitochondrion)
   Genes: ACO1 [YLR304C]

14. cis-aconitate(3-) to isocitrate (r_0280), EC 4.2.1.3
   cis-aconitate + H2O <-> isocitrate  (mitochondrion)
   Genes: ACO1 [YLR304C]

15. isocitrate dehydrogenase (NAD+) (r_0658), EC 1.1.1.41
   isocitrate + NAD -> 2-oxoglutarate + CO2 + NADH  (mitochondrion)
   Genes: IDH1 [A0A3F2Y601_DEKBR] and IDH2 [A0A3F2XX50_DEKBR]

16. oxoglutarate dehydrogenase (lipoamide) (r_0832), EC 1.2.4.2, 1.8.1.4, 2.3.1.61
   2-oxoglutarate + H+ + lipoamide -> CO2 + S(8)-succinyldihydrolipoamide  (mitochondrion)
   Genes: KGD2 [A0A3F2XZK2_DEKBR] and LPD1 [A0A3F2Y993_DEKBR] and KGD1 [A0A3F2Y5R0_DEKBR]

17. oxoglutarate dehydrogenase (dihydrolipoamide S-succinyltransferase) (r_0831), EC 1.2.4.2, 1.8.1.4, 2.3.1.61
   CoA + S(8)-succinyldihydrolipoamide -> dihydrolipoamide + succinyl-CoA  (mitochondrion)
   Genes: KGD2 [A0A3F2XZK2_DEKBR] and LPD1 [A0A3F2Y993_DEKBR] and KGD1 [A0A3F2Y5R0_DEKBR]

18. glycine-cleavage complex (lipoamide) (r_0505), EC 1.2.4.2, 1.4.4.2, 1.8.1.4, 2.1.2.10, 2.3.1.61
   dihydrolipoamide + NAD -> H+ + lipoamide + NADH  (mitochondrion)
   Genes: KGD2 [A0A3F2XZK2_DEKBR] and LPD1 [A0A3F2Y993_DEKBR] and KGD1 [A0A3F2Y5R0_DEKBR]

19. succinate-CoA ligase (ADP-forming) (r_1022), EC 6.2.1.5
   ADP + phosphate + succinyl-CoA -> ATP + CoA + succinate  (mitochondrion)
   Genes: LSC2 [A0A3F2Y948_DEKBR] and LSC1 [A0A3F2Y5A0_DEKBR]

20. succinate dehydrogenase (ubiquinone-6) (r_1021), EC 1.3.5.1
   succinate + ubiquinone-6 <-> fumarate + ubiquinol-6  (mitochondrion)
   Genes: (SDH4 [A0A3F2Y9L1_DEKBR] and YJL045W and SDH3 [A0A3F2Y880_DEKBR] and SDH2 [A0A3F2XZ24_DEKBR]) or (SDH4 [A0A3F2Y9L1_DEKBR] and SDH3 [A0A3F2Y880_DEKBR] and SDH1 [A0A3F2XZ79_DEKBR] and SDH2 [A0A3F2XZ24_DEKBR]) or (SHH4 [YLR164W] and YJL045W and SDH3 [A0A3F2Y880_DEKBR] and SDH2 [A0A3F2XZ24_DEKBR])

21. fumarase (r_0451), EC 4.2.1.2
   fumarate + H2O <-> (S)-malate  (mitochondrion)
   Genes: FUM1 [A0A3F2XWP0_DEKBR]

22. malate dehydrogenase (r_0713), EC 1.1.1.37
   (S)-malate + NAD <-> H+ + NADH + oxaloacetate  (mitochondrion)
   Genes: MDH1 [A0A3F2Y972_DEKBR]

23. isocitrate dehydrogenase (r_2131), EC 1.1.1.42
   isocitrate + NADP(+) -> 2-oxoglutarate + CO2 + NADPH  (mitochondrion)
   Genes: IDP1 [A0A3F2Y9Z0_DEKBR]